Organism: Tripterygium wilfordii
Source: MapMan bin assignment (PLAZA 5.0)

Cystathionine gamma-synthase (1):
TWI60G1242

Cystathionine beta-lyase (1):
TWI77G0683

MapMan bin: Amino acid metabolism > biosynthesis > aspartate family > aspartate-derived amino acids > methionine > transsulfuration pathway
Identifier: 4.1.2.2.6.1
Parent bin: Amino acid metabolism > biosynthesis > aspartate family > aspartate-derived amino acids > methionine
Child terms with annotated genes: Amino acid metabolism > biosynthesis > aspartate family > aspartate-derived amino acids > methionine > transsulfuration pathway > cystathionine gamma-synthase (1); Amino acid metabolism > biosynthesis > aspartate family > aspartate-derived amino acids > methionine > transsulfuration pathway > cystathionine beta-lyase (1)
